Organism: Cladophialophora bantiana CBS 173.52. Proteins placed by automatic annotation (unreviewed entries).

Sub-pathway: 4-aminobenzoate from chorismate
Step 1 of 2: aminodeoxychorismate synthase (EC 2.6.1.85). Genes: Z519_02758 (A0A0D2F543)
  chorismate + L-glutamine = 4-amino-4-deoxychorismate + L-glutamate [RHEA:11672]

Sub-pathway: 7,8-dihydrofolate from 2-amino-4-hydroxy-6-hydroxymethyl-7,8-dihydropteridine diphosphate and 4-aminobenzoate
Step 1 of 2: dihydropteroate synthase (EC 2.5.1.15); 2-amino-4-hydroxy-6-hydroxymethyldihydropteridine diphosphokinase (EC 2.7.6.3); dihydroneopterin aldolase (EC 4.1.2.25). Genes: Z519_07817 (A0A0D2FZF0)
  (7,8-dihydropterin-6-yl)methyl diphosphate + 4-aminobenzoate = 7,8-dihydropteroate + diphosphate [RHEA:19949]
  6-hydroxymethyl-7,8-dihydropterin + ATP = (7,8-dihydropterin-6-yl)methyl diphosphate + AMP + H(+) [RHEA:11412]
  7,8-dihydroneopterin = 6-hydroxymethyl-7,8-dihydropterin + glycolaldehyde [RHEA:10540]

Not placed at a step:
Other members. Genes: Z519_00806 (A0A0D2I099)

Pathway: tetrahydrofolate biosynthesis (cofactor biosynthesis) in Cladophialophora bantiana CBS 173.52.
